MapMan bin: Protein homeostasis > proteolysis > metallopeptidase activities > FtsH endopeptidase activities > FtsH mitochondrial protease complexes > FtsH3/10 matrix-AAA protease heterodimers > component Fts3/10
Species: Magnolia biondii
Database: MapMan bin assignment (PLAZA 5.0)
Identifier: 19.4.5.8.1.2.1
Parent bin: Protein homeostasis > proteolysis > metallopeptidase activities > FtsH endopeptidase activities > FtsH mitochondrial protease complexes > FtsH3/10 matrix-AAA protease heterodimers

Genes assigned to this bin (2):
- MBI05_g28373_MAGBIO
- MBI14_g12126_MAGBIO
